LPS core biosynthesis in Acinetobacter apis

Class: Bacterial outer membrane biogenesis. Proteins placed by automatic annotation (unreviewed entries).

Member: lipid IVA 3-deoxy-D-manno-octulosonic acid transferase (EC 2.4.99.12). Genes: SAMN05444584_1957 (A0A217EHM8)
  lipid IVA (E. coli) + CMP-3-deoxy-beta-D-manno-octulosonate = alpha-Kdo-(2->6)-lipid IVA (E. coli) + CMP + H(+) [RHEA:28066]
